# DNA damage response > nucleotide excision repair (NER) > interstrand crosslink (ICL) repair > repair factor *(SNM)

Organism: Solanum tuberosum
Source: MapMan bin assignment (Mercator4 v7, UniTato)

Genes assigned to this bin (1):
- Soltu.DM.02G034680

Identifier: 13.7.4.1
Parent bin: DNA damage response > nucleotide excision repair (NER) > interstrand crosslink (ICL) repair
